MapMan bin: Solute transport > primary active transport > P-type ATPase superfamily > P2 family
Species: Chenopodium quinoa
Database: MapMan bin assignment (MapMan store resource 546)
Identifier: 24.1.2.2
Parent bin: Solute transport > primary active transport > P-type ATPase superfamily
Child terms with annotated genes: Solute transport > primary active transport > P-type ATPase superfamily > P2 family > P2A-type calcium cation-transporting ATPase (ECA) (6); Solute transport > primary active transport > P-type ATPase superfamily > P2 family > P2B-type calcium cation-transporting ATPase (ACA) (21)

Solute transport > primary active transport > P-type ATPase superfamily > P2 family > P2A-type calcium cation-transporting ATPase (ECA) (6):
- aur62009639-ra
- aur62037950-ra
- aur62004529-ra
- aur62022726-ra
- aur62001847-ra
- aur62036019-ra

Solute transport > primary active transport > P-type ATPase superfamily > P2 family > P2B-type calcium cation-transporting ATPase (ACA) (21):
- aur62027427-ra
- aur62022483-ra
- aur62029065-ra
- aur62001359-ra
- aur62032278-ra
- aur62024502-ra
- aur62025642-ra
- aur62029064-ra
- aur62004943-ra
- aur62031270-ra
- aur62033957-ra
- aur62037426-ra
- aur62001016-ra
- aur62026088-ra
- aur62004000-ra
- aur62001015-ra
- aur62040246-ra
- aur62004937-ra
- aur62037252-ra
- aur62004942-ra
- aur62011966-ra
